N(7)-methylguanine-tRNA biosynthesis in Lachnellula hyalina

Class: tRNA modification. Proteins placed by automatic annotation (unreviewed entries).

Member: tRNA (guanine(46)-N(7))-methyltransferase (EC 2.1.1.33). Genes: trm8 (LHYA1_G002765, A0A8H8R405)
  guanosine(46) in tRNA + S-adenosyl-L-methionine = N(7)-methylguanosine(46) in tRNA + S-adenosyl-L-homocysteine [RHEA:42708]
Other members. Genes: trm82 (LHYA1_G001649, A0A8H8R7A2)
